Urea degradation in Rhamnella rubrinervis

Class: Nitrogen metabolism. Proteins placed by automatic annotation (unreviewed entries).

Sub-pathway: CO(2) and NH(3) from urea (urease route)
Step 1 of 1: urease (EC 3.5.1.5). Genes: FNV43_RR25811 (A0A8K0GN79)
  urea + 2 H2O + H(+) = hydrogencarbonate + 2 NH4(+) [RHEA:20557]
